A KEGG organism pathway
Organism: Ensifer aridi (Prokaryotes > Bacteria > Alphaproteobacteria > Ensifer)
Genes are placed on KEGG's reference pathway by orthology. The organism may not use every step.
Only part of this genome's gene assignments is listed here.

Reaction sequence 1:
(1) (S)-Malate <=> Pyruvate + CO2. (S)-Malate + NADP+ <=> Pyruvate + CO2 + NADPH + H+ (R00216, EC 1.1.1.40). Catalysed by malate dehydrogenase (oxaloacetate-decarboxylating)(NADP+): ACEP9W_04395.
(2) Pyruvate => Phosphoenolpyruvate. ATP + Pyruvate + Orthophosphate <=> AMP + Phosphoenolpyruvate + Diphosphate (R00206, EC 2.7.9.1). Catalysed by pyruvate, orthophosphate dikinase: ppdK (ACEP9W_09305).

Reaction sequence 2 (genes listed for only part of it):
(1) CO2 + D-Ribulose 1,5-bisphosphate => 3-Phospho-D-glycerate. Reaction R00024.
(2) 3-Phospho-D-glycerate => 3-Phospho-D-glyceroyl phosphate. ATP + 3-Phospho-D-glycerate <=> ADP + 3-Phospho-D-glyceroyl phosphate (R01512, EC 2.7.2.3). Catalysed by phosphoglycerate kinase: pgk (ACEP9W_16995).
(3) 3-Phospho-D-glyceroyl phosphate => D-Glyceraldehyde 3-phosphate. D-Glyceraldehyde 3-phosphate + Orthophosphate + NAD+ <=> 3-Phospho-D-glyceroyl phosphate + NADH + H+ (R01061, EC 1.2.1.12). Catalysed by glyceraldehyde 3-phosphate dehydrogenase (phosphorylating): gap (ACEP9W_17005).
(4) D-Glyceraldehyde 3-phosphate <=> Glycerone phosphate (R01015, EC 5.3.1.1). Catalysed by triosephosphate isomerase (TIM): tpiA (ACEP9W_06660).
(5) D-Glyceraldehyde 3-phosphate + Glycerone phosphate => D-Fructose 1,6-bisphosphate. D-Fructose 1,6-bisphosphate <=> Glycerone phosphate + D-Glyceraldehyde 3-phosphate (R01068, EC 4.1.2.13). Catalysed by fructose-bisphosphate aldolase, class II: fba (ACEP9W_03955), fba (ACEP9W_18530).
(6) D-Fructose 1,6-bisphosphate => D-Fructose 6-phosphate. Reaction R00762.
(7) D-Fructose 6-phosphate + D-Glyceraldehyde 3-phosphate => D-Erythrose 4-phosphate + D-Xylulose 5-phosphate. Reaction R01067.
(8) D-Erythrose 4-phosphate + Glycerone phosphate => Sedoheptulose 1,7-bisphosphate. Sedoheptulose 1,7-bisphosphate <=> Glycerone phosphate + D-Erythrose 4-phosphate (R01829, EC 4.1.2.13). Catalysed by fructose-bisphosphate aldolase, class II: fba.
(9) From the product of step 7: D-Erythrose 4-phosphate + D-Fructose 6-phosphate => Sedoheptulose 7-phosphate + D-Glyceraldehyde 3-phosphate. Sedoheptulose 7-phosphate + D-Glyceraldehyde 3-phosphate <=> D-Erythrose 4-phosphate + D-Fructose 6-phosphate (R08575, EC 2.2.1.2). Catalysed by transaldolase: fsa (ACEP9W_15435).
(10) From the product of step 8: Sedoheptulose 1,7-bisphosphate => Sedoheptulose 7-phosphate. Reaction R01845.
(11) Sedoheptulose 7-phosphate + D-Glyceraldehyde 3-phosphate => D-Ribose 5-phosphate + D-Xylulose 5-phosphate. Reaction R01641.
(12) D-Ribose 5-phosphate <=> D-Ribulose 5-phosphate (R01056, EC 5.3.1.6). Catalysed by ribose 5-phosphate isomerase A: rpiA (ACEP9W_04320).
(13) From the product of step 11: D-Xylulose 5-phosphate => D-Ribulose 5-phosphate. D-Ribulose 5-phosphate <=> D-Xylulose 5-phosphate (R01529, EC 5.1.3.1). Catalysed by ribulose-phosphate 3-epimerase: rpe (ACEP9W_03935), rpe (ACEP9W_04770).
(14) D-Ribulose 5-phosphate => D-Ribulose 1,5-bisphosphate. Reaction R01523.

Further reactions:
* Oxaloacetate => (S)-Malate. (S)-Malate + NAD+ <=> Oxaloacetate + NADH + H+ (R00342, EC 1.1.1.37). Catalysed by malate dehydrogenase: mdh (ACEP9W_15365).

Name of this pathway: Carbon fixation in photosynthetic organisms - Ensifer aridi
KEGG pathway eaw00710
Class: Metabolism > Energy metabolism

Modules complete in this genome:
* CAM (Crassulacean acid metabolism), light (M00169)
